Organism: Frigidibacter mobilis. Proteins placed by automatic annotation (unreviewed entries).

Sub-pathway: lipid IV(A) from (3R)-3-hydroxytetradecanoyl-[acyl-carrier-protein] and UDP-N-acetyl-alpha-D-glucosamine
Step 2 of 6: UDP-3-O-acyl-N-acetylglucosamine deacetylase (EC 3.5.1.108). Genes: lpxC (AKL17_1206, A0A159Z0M1)
  a UDP-3-O-[(3R)-3-hydroxyacyl]-N-acetyl-alpha-D-glucosamine + H2O = a UDP-3-O-[(3R)-3-hydroxyacyl]-alpha-D-glucosamine + acetate [RHEA:67816]
Step 6 of 6: tetraacyldisaccharide 4'-kinase (EC 2.7.1.130). Genes: lpxK (AKL17_4614, A0A159ZAI4)
  a lipid A disaccharide + ATP = a lipid IVA + ADP + H(+) [RHEA:67840]

Not placed at a step:
Other members. Genes: AKL17_4613 (A0A161GMY3)

Pathway: lipid IV(A) biosynthesis (glycolipid biosynthesis) in Frigidibacter mobilis.
